Dimethylallyl diphosphate biosynthesis in Buttiauxella agrestis ATCC 33320

Class: Isoprenoid biosynthesis. Proteins placed by automatic annotation (unreviewed entries).

Sub-pathway: dimethylallyl diphosphate from (2E)-4-hydroxy-3-methylbutenyl diphosphate
Step 1 of 1: 4-hydroxy-3-methylbut-2-enyl diphosphate reductase (EC 1.17.7.4). Genes: ispH (GBAG_3503, A0A085G2A1)
  dimethylallyl diphosphate + 2 oxidized [2Fe-2S]-[ferredoxin] + H2O = (2E)-4-hydroxy-3-methylbut-2-enyl diphosphate + 2 reduced [2Fe-2S]-[ferredoxin] + 2 H(+) [RHEA:24825]
  isopentenyl diphosphate + 2 oxidized [2Fe-2S]-[ferredoxin] + H2O = (2E)-4-hydroxy-3-methylbut-2-enyl diphosphate + 2 reduced [2Fe-2S]-[ferredoxin] + 2 H(+) [RHEA:24488]
